Organism: Caloranaerobacter azorensis DSM 13643. Proteins placed by automatic annotation (unreviewed entries).

Sub-pathway: CoA from (R)-pantothenate
Step 1 of 5: pantothenate kinase (EC 2.7.1.33). Genes: coaX (SAMN02745135_00750, A0A1M5SUV1)
  (R)-pantothenate + ATP = (R)-4'-phosphopantothenate + ADP + H(+) [RHEA:16373]
Step 3 of 5: phosphopantothenoylcysteine decarboxylase (EC 4.1.1.36); phosphopantothenate--cysteine ligase (CTP) (EC 6.3.2.5). Genes: coaBC (SAMN02745135_02086, A0A1M5VRJ6)
  N-[(R)-4-phosphopantothenoyl]-L-cysteine + H(+) = (R)-4'-phosphopantetheine + CO2 [RHEA:16793]
  (R)-4'-phosphopantothenate + L-cysteine + CTP = N-[(R)-4-phosphopantothenoyl]-L-cysteine + CMP + diphosphate + H(+) [RHEA:19397]
Step 4 of 5: pantetheine-phosphate adenylyltransferase (EC 2.7.7.3). Genes: coaD (SAMN02745135_00315, A0A1M5RQJ9)
  (R)-4'-phosphopantetheine + ATP + H(+) = 3'-dephospho-CoA + diphosphate [RHEA:19801]
Step 5 of 5: dephospho-CoA kinase (EC 2.7.1.24). Genes: coaE (SAMN02745135_02439, A0A1M5WEK2)
  3'-dephospho-CoA + ATP = ADP + CoA + H(+) [RHEA:18245]

Pathway: coenzyme A biosynthesis (cofactor biosynthesis) in Caloranaerobacter azorensis DSM 13643.
